# glysoja_001649 targets

Organism: Glycine soja
Source: PlantRegMap
Method: promoter scan with the factor's binding motif, no further support

Genes with the motif in their promoter (674):
glysoja_000084, glysoja_000458, glysoja_000545, glysoja_000630, glysoja_000764, glysoja_000977, glysoja_001012, glysoja_001035, glysoja_001055, glysoja_001119, glysoja_001135, glysoja_001277, glysoja_001299, glysoja_001327, glysoja_001517, glysoja_001571, glysoja_001631, glysoja_001769, glysoja_002051, glysoja_002104, glysoja_002185, glysoja_002299, glysoja_002391, glysoja_002427, glysoja_002528,
glysoja_002586, glysoja_002702, glysoja_002709, glysoja_002851, glysoja_003186, glysoja_003248, glysoja_003264, glysoja_003277, glysoja_003343, glysoja_003362, glysoja_003559, glysoja_003560, glysoja_003602, glysoja_003648, glysoja_003810, glysoja_003874, glysoja_003914, glysoja_004042, glysoja_004166, glysoja_004258, glysoja_004260, glysoja_004420, glysoja_004709, glysoja_004740, glysoja_004788,
glysoja_004795, glysoja_004802, glysoja_004824, glysoja_004827, glysoja_004841, glysoja_004851, glysoja_005031, glysoja_005035, glysoja_005221, glysoja_005264, glysoja_005324, glysoja_005396, glysoja_005628, glysoja_005705, glysoja_005827, glysoja_006084, glysoja_006087, glysoja_006175, glysoja_006184, glysoja_006314, glysoja_006395, glysoja_006455, glysoja_006604, glysoja_006636, glysoja_006644,
glysoja_006746, glysoja_006765, glysoja_006811, glysoja_006860, glysoja_006927, glysoja_006934, glysoja_006945, glysoja_007000, glysoja_007021, glysoja_007179, glysoja_007337, glysoja_007396, glysoja_007434, glysoja_007477, glysoja_007501, glysoja_007505, glysoja_007556, glysoja_007619, glysoja_007819, glysoja_007869, glysoja_007878, glysoja_007912, glysoja_008019, glysoja_008025, glysoja_008090,
glysoja_008149, glysoja_008167, glysoja_008172, glysoja_008364, glysoja_008501, glysoja_008721, glysoja_008769, glysoja_008844, glysoja_008956, glysoja_009146, glysoja_009150, glysoja_009178, glysoja_009395, glysoja_009574, glysoja_009608, glysoja_009837, glysoja_009901, glysoja_009929, glysoja_009965, glysoja_010046, glysoja_010253, glysoja_010304, glysoja_010459, glysoja_010482, glysoja_010632,
glysoja_010633, glysoja_010701, glysoja_010778, glysoja_010839, glysoja_010855, glysoja_010906, glysoja_010965, glysoja_011153, glysoja_011209, glysoja_011285, glysoja_011659, glysoja_011760, glysoja_011781, glysoja_011842, glysoja_011865, glysoja_011876, glysoja_012043, glysoja_012071, glysoja_012076, glysoja_012105, glysoja_012135, glysoja_012154, glysoja_012293, glysoja_012299, glysoja_012324,
glysoja_012357, glysoja_012389, glysoja_012639, glysoja_012724, glysoja_012789, glysoja_012833, glysoja_012912, glysoja_013104, glysoja_013169, glysoja_013177, glysoja_013355, glysoja_013384, glysoja_013385, glysoja_013401, glysoja_013410, glysoja_013517, glysoja_013559, glysoja_013618, glysoja_013626, glysoja_013732, glysoja_013745, glysoja_013751, glysoja_013819, glysoja_013888, glysoja_013914,
glysoja_013982, glysoja_014042, glysoja_014093, glysoja_014112, glysoja_014204, glysoja_014312, glysoja_014374, glysoja_014400, glysoja_014633, glysoja_014657, glysoja_014703, glysoja_014756, glysoja_014877, glysoja_014913, glysoja_015014, glysoja_015029, glysoja_015199, glysoja_015241, glysoja_015326, glysoja_015430, glysoja_015453, glysoja_015610, glysoja_015838, glysoja_016149, glysoja_016241,
glysoja_016468, glysoja_016565, glysoja_016566, glysoja_016629, glysoja_016666, glysoja_016708, glysoja_016725, glysoja_016763, glysoja_016853, glysoja_016868, glysoja_016926, glysoja_016934, glysoja_016980, glysoja_017011, glysoja_017013, glysoja_017161, glysoja_017207, glysoja_017211, glysoja_017246, glysoja_017316, glysoja_017401, glysoja_017462, glysoja_017499, glysoja_017704, glysoja_017726,
glysoja_017796, glysoja_017976, glysoja_018014, glysoja_018180, glysoja_018209, glysoja_018236, glysoja_018286, glysoja_018304, glysoja_018310, glysoja_018373, glysoja_018387, glysoja_018477, glysoja_018542, glysoja_018668, glysoja_018780, glysoja_018815, glysoja_018847, glysoja_018852, glysoja_018902, glysoja_019095, glysoja_019149, glysoja_019229, glysoja_019258, glysoja_019411, glysoja_019668,
glysoja_019745, glysoja_019910, glysoja_020044, glysoja_020085, glysoja_020175, glysoja_020343, glysoja_020405, glysoja_020492, glysoja_020712, glysoja_020774, glysoja_020801, glysoja_020824, glysoja_020851, glysoja_020852, glysoja_020897, glysoja_020946, glysoja_020948, glysoja_021016, glysoja_021041, glysoja_021095, glysoja_021172, glysoja_021182, glysoja_021183, glysoja_021386, glysoja_021447,
glysoja_021544, glysoja_021612, glysoja_021645, glysoja_021725, glysoja_021757, glysoja_021760, glysoja_021975, glysoja_021976, glysoja_021982, glysoja_022079, glysoja_022155, glysoja_022210, glysoja_022231, glysoja_022262, glysoja_022335, glysoja_022703, glysoja_022706, glysoja_022744, glysoja_022787, glysoja_022989, glysoja_023051, glysoja_023101, glysoja_023269, glysoja_023282, glysoja_023283,
glysoja_023319, glysoja_023357, glysoja_023406, glysoja_023429, glysoja_023694, glysoja_023777, glysoja_023809, glysoja_023951, glysoja_023969, glysoja_024058, glysoja_024074, glysoja_024141, glysoja_024153, glysoja_024228, glysoja_024231, glysoja_024243, glysoja_024274, glysoja_024394, glysoja_024397, glysoja_024478, glysoja_024503, glysoja_024635, glysoja_024686, glysoja_024710, glysoja_024754,
glysoja_024866, glysoja_025183, glysoja_025326, glysoja_025380, glysoja_025389, glysoja_025390, glysoja_025462, glysoja_025491, glysoja_025628, glysoja_025687, glysoja_025689, glysoja_025827, glysoja_025858, glysoja_025979, glysoja_026152, glysoja_026188, glysoja_026223, glysoja_026319, glysoja_026528, glysoja_026577, glysoja_026628, glysoja_026665, glysoja_026674, glysoja_026742, glysoja_026808,
glysoja_026822, glysoja_026910, glysoja_026932, glysoja_026968, glysoja_027125, glysoja_027164, glysoja_027183, glysoja_027248, glysoja_027325, glysoja_027448, glysoja_027475, glysoja_027476, glysoja_027624, glysoja_027710, glysoja_028022, glysoja_028047, glysoja_028049, glysoja_028196, glysoja_028227, glysoja_028260, glysoja_028277, glysoja_028432, glysoja_028529, glysoja_028571, glysoja_028732,
glysoja_028764, glysoja_028785, glysoja_028859, glysoja_028920, glysoja_029235, glysoja_029287, glysoja_029365, glysoja_029451, glysoja_029458, glysoja_029525, glysoja_029532, glysoja_029747, glysoja_029834, glysoja_029855, glysoja_030198, glysoja_030212, glysoja_030365, glysoja_030401, glysoja_030414, glysoja_030452, glysoja_030551, glysoja_030643, glysoja_030755, glysoja_030807, glysoja_030827,
glysoja_030835, glysoja_031118, glysoja_031193, glysoja_031341, glysoja_031359, glysoja_031435, glysoja_031521, glysoja_031606, glysoja_031617, glysoja_031646, glysoja_031816, glysoja_031967, glysoja_031972, glysoja_032030, glysoja_032049, glysoja_032074, glysoja_032166, glysoja_032169, glysoja_032186, glysoja_032232, glysoja_032366, glysoja_032471, glysoja_032502, glysoja_032593, glysoja_032620,
glysoja_032634, glysoja_032690, glysoja_032768, glysoja_033063, glysoja_033085, glysoja_033153, glysoja_033259, glysoja_033292, glysoja_033350, glysoja_033356, glysoja_033392, glysoja_033450, glysoja_033498, glysoja_033504, glysoja_033511, glysoja_033803, glysoja_033862, glysoja_034170, glysoja_034186, glysoja_034291, glysoja_034389, glysoja_034630, glysoja_034728, glysoja_034852, glysoja_034926,
glysoja_034973, glysoja_035034, glysoja_035072, glysoja_035127, glysoja_035217, glysoja_035276, glysoja_035277, glysoja_035322, glysoja_035366, glysoja_035377, glysoja_035488, glysoja_035544, glysoja_035594, glysoja_035625, glysoja_035643, glysoja_035663, glysoja_035672, glysoja_035678, glysoja_035722, glysoja_035726, glysoja_035780, glysoja_035846, glysoja_036066, glysoja_036183, glysoja_036206,
glysoja_036232, glysoja_036233, glysoja_036251, glysoja_036400, glysoja_036449, glysoja_036460, glysoja_036472, glysoja_036516, glysoja_036524, glysoja_036603, glysoja_036613, glysoja_036617, glysoja_036621, glysoja_036667, glysoja_036670, glysoja_036757, glysoja_036821, glysoja_036836, glysoja_036903, glysoja_036932, glysoja_037272, glysoja_037329, glysoja_037408, glysoja_037603, glysoja_037739,
glysoja_038011, glysoja_038034, glysoja_038206, glysoja_038294, glysoja_038364, glysoja_038392, glysoja_038552, glysoja_038691, glysoja_038828, glysoja_038847, glysoja_038918, glysoja_038976, glysoja_039024, glysoja_039062, glysoja_039068, glysoja_039120, glysoja_039178, glysoja_039217, glysoja_039238, glysoja_039296, glysoja_039389, glysoja_039450, glysoja_039455, glysoja_039602, glysoja_039625,
glysoja_039642, glysoja_039791, glysoja_039804, glysoja_039952, glysoja_039995, glysoja_040068, glysoja_040150, glysoja_040240, glysoja_040245, glysoja_040257, glysoja_040396, glysoja_040435, glysoja_040449, glysoja_040500, glysoja_040521, glysoja_040582, glysoja_040636, glysoja_040645, glysoja_040654, glysoja_040658, glysoja_040661, glysoja_040759, glysoja_040912, glysoja_040933, glysoja_040949,
glysoja_041105, glysoja_041221, glysoja_041233, glysoja_041291, glysoja_041413, glysoja_041479, glysoja_041505, glysoja_041533, glysoja_041534, glysoja_041539, glysoja_041575, glysoja_041577, glysoja_041584, glysoja_041666, glysoja_041806, glysoja_041931, glysoja_041979, glysoja_041995, glysoja_042061, glysoja_042141, glysoja_042317, glysoja_042384, glysoja_042437, glysoja_042439, glysoja_042479,
glysoja_042488, glysoja_042541, glysoja_042606, glysoja_042625, glysoja_042689, glysoja_042725, glysoja_042734, glysoja_042762, glysoja_042854, glysoja_042855, glysoja_043022, glysoja_043038, glysoja_043045, glysoja_043048, glysoja_043049, glysoja_043179, glysoja_043369, glysoja_043414, glysoja_043478, glysoja_043796, glysoja_043966, glysoja_044020, glysoja_044046, glysoja_044054, glysoja_044062,
glysoja_044063, glysoja_044119, glysoja_044163, glysoja_044167, glysoja_044240, glysoja_044290, glysoja_044446, glysoja_044582, glysoja_044755, glysoja_044873, glysoja_044883, glysoja_044961, glysoja_045145, glysoja_045154, glysoja_045171, glysoja_045227, glysoja_045312, glysoja_045363, glysoja_045379, glysoja_045438, glysoja_045715, glysoja_045731, glysoja_045862, glysoja_045997, glysoja_046045,
glysoja_046068, glysoja_046298, glysoja_046370, glysoja_046379, glysoja_046537, glysoja_046739, glysoja_046762, glysoja_046818, glysoja_047056, glysoja_047221, glysoja_047304, glysoja_047305, glysoja_047347, glysoja_047597, glysoja_047763, glysoja_047771, glysoja_047782, glysoja_047915, glysoja_047928, glysoja_048076, glysoja_048108, glysoja_048129, glysoja_048359, glysoja_048378, glysoja_048403,
glysoja_048433, glysoja_048573, glysoja_048618, glysoja_048765, glysoja_048877, glysoja_048884, glysoja_048918, glysoja_048970, glysoja_049418, glysoja_049441, glysoja_049469, glysoja_049483, glysoja_049484, glysoja_049485, glysoja_049651, glysoja_049738, glysoja_049747, glysoja_049876, glysoja_049893, glysoja_050207, glysoja_050263, glysoja_050305, glysoja_050319, glysoja_050399
